cokagem C.okamuranus carotenoid curated: propanoate fermentation to 2-methylbutanoate
Organism: Cladosiphon okamuranus
3 reactions and 14 genes.

- NAD+ + (2S,3S)-3-hydroxy-2-methylbutanoyl-CoA ⇌ NADH + H+ + 2-methylacetoacetyl-CoA in the cytosol. 2-methylacetoacetyl-coenzyme A reductase, encoded by g10833.t1.
- 2-methylacetoacetyl-CoA + coenzyme A ⇌ propanoyl-CoA + acetyl-CoA in the cytosol. 3-oxoacyl CoA thiolase, encoded by (g14099.t1) or (g13201.t1) or (g7984.t1).
- (2S,3S)-3-hydroxy-2-methylbutanoyl-CoA ⇌ (E)-2-methylcrotonoyl-CoA + H2O in the cytosol. Tiglyl-CoA hydratase, encoded by (g7189.t1) or (g10495.t1) or (g10495.t2) or (g3371.t1) or (g13924.t1) or (g15746.t1) or (g14423.t1) or (g3370.t1) or (g13924.t2) or (g10722.t1).